DTDP-L-rhamnose biosynthesis in Cytobacillus horneckiae

Class: Carbohydrate biosynthesis. Proteins placed by automatic annotation (unreviewed entries).

Other members. Genes: CWS20_25590 (A0A2N0Z999)
